L-threonine biosynthesis in Galliscardovia ingluviei

Class: Amino-acid biosynthesis. Proteins placed by automatic annotation (unreviewed entries).

Sub-pathway: L-threonine from L-aspartate
Step 1 of 5: aspartate kinase (EC 2.7.2.4). Genes: askA (GCM10007377_13030, A0A8J3AJA4), askB (GCM10007377_13020, A0A8J3AJW0)
  L-aspartate + ATP = 4-phospho-L-aspartate + ADP [RHEA:23776]
Step 2 of 5: aspartate-semialdehyde dehydrogenase (EC 1.2.1.11). Genes: asd (GCM10007377_13010, A0A8J3F2T8)
  L-aspartate 4-semialdehyde + phosphate + NADP(+) = 4-phospho-L-aspartate + NADPH + H(+) [RHEA:24284]
Step 3 of 5: homoserine dehydrogenase (EC 1.1.1.3). Genes: thrA (GCM10007377_10960, A0A8J3AHD1)
  L-homoserine + NAD(+) = L-aspartate 4-semialdehyde + NADH + H(+) [RHEA:15757]
  L-homoserine + NADP(+) = L-aspartate 4-semialdehyde + NADPH + H(+) [RHEA:15761]
Step 4 of 5: homoserine kinase (EC 2.7.1.39). Genes: thrB (GCM10007377_10950, A0A8J3API2)
  L-homoserine + ATP = O-phospho-L-homoserine + ADP + H(+) [RHEA:13985]
